Nucleotide Salvage Pathway in Coprothermobacter platensis DSM 11748
Subsystem of EMBL GEMs Coprothermobacter platensis DSM 11748, a genome-scale metabolic model of Coprothermobacter platensis DSM 11748. It holds 96 reactions and 36 genes.
The model file names no subsystems; reactions are grouped by the subsystem or pathway that their identifiers have in BiGG, VMH, KEGG or MetaCyc, so a group may be only a fragment of its pathway.

reaction | equation | compartment | EC | gene rule | PMID
2',3'-cyclic-nucleotide phosphodiesterase (UMP) (periplasm) | 2',3'-Cyclic UMP + H2O -> 3'-UMP + H+ | periplasm | 3.1.4.16 | WP_018962919.1 | -
3'-nucleotidase (UMP) (periplasm) | 3'-UMP + H2O -> Phosphate + Uridine | periplasm | 3.1.3.6 | WP_018962919.1 | -
2',3'-cyclic-nucleotide phosphodiesterase (CMP) (periplasm) | 2',3'-Cyclic CMP + H2O -> 3'-cmp + H+ | periplasm | 3.1.4.16 | WP_018962919.1 | -
3'-nucleotidase (CMP) (periplasm) | 3'-cmp + H2O -> Cytidine + Phosphate | periplasm | 3.1.3.6 | WP_018962919.1 | -
2',3'-cyclic-nucleotide phosphodiesterase (AMP) (periplasm) | 2',3'-Cyclic AMP + H2O -> 3'-AMP + H+ | periplasm | 3.1.4.16 | WP_018962919.1 | -
3'-nucleotidase (AMP) (periplasm) | 3'-AMP + H2O -> Adenosine + Phosphate | periplasm | 3.1.3.6 | WP_018962919.1 | -
2',3'-cyclic-nucleotide phosphodiesterase (GMP) (periplasm) | 2',3'-Cyclic GMP + H2O -> 3'-GMP + H+ | periplasm | 3.1.4.16 | WP_018962919.1 | -
3'-nucleotidase (GMP) (periplasm) | 3'-GMP + H2O -> Guanosine + Phosphate | periplasm | 3.1.3.6 | WP_018962919.1 | -
Adenylate kinase | AMP + ATP <-> 2 ADP | cytosol | 2.7.4.3 | WP_018963275.1 | -
Adentylate kinase (GTP) | AMP + GTP <-> ADP + GDP | cytosol | 2.7.4.4 | WP_018963446.1 | -
Ap4A synthetase | 2 ATP + H+ -> P1,P4-Bis(5'-adenosyl) tetraphosphate + Diphosphate | cytosol | 2.7.7 | WP_018963377.1 | -
Ap4A hydrolase | P1,P4-Bis(5'-adenosyl) tetraphosphate + H2O -> 2 ADP + 2 H+ | cytosol | 3.6.1.41 | - | -
ATP amine hydrolysis (spontaneous) | ATP + H+ + H2O -> ITP + Ammonium | cytosol | 3.5.4.18 | none (spontaneous) | -
Nucleoside-triphosphatase (ITP) | H2O + ITP -> H+ + IDP + Phosphate | cytosol | 3.6.1.5 | WP_018962705.1 | -
Nucleoside triphosphate pyrophosphorylase (itp) | H2O + ITP -> H+ + IMP + Diphosphate | cytosol | 3.6.1.8 | WP_018962860.1 or WP_018962876.1 | -
5'-nucleotidase (IMP) | H2O + IMP -> Inosine + Phosphate | cytosol | 3.1.3.5 | WP_018962894.1 | -
Purine-nucleoside phosphorylase (Inosine) | Inosine + Phosphate <-> Hypoxanthine + Alpha-D-Ribose 1-phosphate | cytosol | 2.4.2.15 | WP_040363548.1 | -
Hypoxanthine phosphoribosyltransferase (Hypoxanthine) | Hypoxanthine + 5-Phospho-alpha-D-ribose 1-diphosphate -> IMP + Diphosphate | cytosol | 2.4.2.8 | WP_018963214.1 | -
Purine-nucleoside phosphorylase (Deoxyinosine) | Deoxyinosine + Phosphate <-> 2-Deoxy-D-ribose 1-phosphate + Hypoxanthine | cytosol | 2.4.2.4 | WP_040363548.1 | -
Deoxyuridine phosphorylase | Deoxyuridine + Phosphate <-> 2-Deoxy-D-ribose 1-phosphate + Uracil | cytosol | 2.4.2.4 | WP_040363548.1 | -
Purine-nucleoside phosphorylase (Deoxyadenosine) | Deoxyadenosine + Phosphate <-> 2-Deoxy-D-ribose 1-phosphate + Adenine | cytosol | 2.4.2.1 | WP_040363548.1 | -
Purine-nucleoside phosphorylase (Deoxyguanosine) | Deoxyguanosine + Phosphate <-> 2-Deoxy-D-ribose 1-phosphate + Guanine | cytosol | 2.4.2.4 | WP_040363548.1 | -
Thymidine phosphorylase | Phosphate + Thymidine <-> 2-Deoxy-D-ribose 1-phosphate + Thymine | cytosol | 2.4.2.4 | WP_018963117.1 | -
Guanine phosphoribosyltransferase | Guanine + 5-Phospho-alpha-D-ribose 1-diphosphate -> GMP + Diphosphate | cytosol | 2.4.2.8 | WP_018963194.1 or WP_018963214.1 | -
Guanylate kinase (GMP:ATP) | ATP + GMP <-> ADP + GDP | cytosol | 2.7.4.8 | WP_018963446.1 | -
5'-nucleotidase (GMP) | GMP + H2O -> Guanosine + Phosphate | cytosol | 3.1.3.5 | WP_018962894.1 or WP_083916928.1 | -
Purine-nucleoside phosphorylase (Guanosine) | Guanosine + Phosphate <-> Guanine + Alpha-D-Ribose 1-phosphate | cytosol | 2.4.2.15 | WP_040363548.1 | -
Purine-nucleoside phosphorylase (Adenosine) | Adenosine + Phosphate <-> Adenine + Alpha-D-Ribose 1-phosphate | cytosol | 2.4.2.1 | WP_040363548.1 | -
Adenine phosphoribosyltransferase | Adenine + 5-Phospho-alpha-D-ribose 1-diphosphate -> AMP + Diphosphate | cytosol | 2.4.2.8 | WP_018963194.1 | -
Purine-nucleoside phosphorylase (Xanthosine) | Phosphate + Xanthosine <-> Alpha-D-Ribose 1-phosphate + Xanthine | cytosol | 2.4.2.1 | WP_040363548.1 | -
Pyrimidine-nucleoside phosphorylase (uracil) | Phosphate + Uridine <-> Alpha-D-Ribose 1-phosphate + Uracil | cytosol | 2.4.2.3 | WP_018963638.1 | -
Uracil phosphoribosyltransferase | 5-Phospho-alpha-D-ribose 1-diphosphate + Uracil -> Diphosphate + UMP | cytosol | 2.4.2.9 | WP_018963043.1 or WP_018963559.1 | -
5'-nucleotidase (UMP) | H2O + UMP -> Phosphate + Uridine | cytosol | 3.1.3.5 | WP_018962894.1 or WP_083916928.1 | -
Uridine kinase  ATPUridine | ATP + Uridine -> ADP + H+ + UMP | cytosol | 2.7.1.48 | WP_018962715.1 or WP_018962851.1 | -
UMP kinase | ATP + UMP <-> ADP + UDP | cytosol | 2.7.4.4 | WP_018963067.1 | -
Uridine kinase (GTP:Uridine) | GTP + Uridine -> GDP + H+ + UMP | cytosol | 2.7.1.48 | WP_018962715.1 or WP_018962851.1 | -
Cytosine deaminase | Cytosine + H+ + H2O -> Ammonium + Uracil | cytosol | 3.5.4.1 | WP_018962795.1 | -
Diguanylate cyclase | 2 GTP -> 2 Diphosphate + Cyclic diguanosine monophosphate | cytosol | - | WP_018962681.1 or WP_018963873.1 or WP_083916951.1 | -
GTP diphosphohydrolase | GTP + 2 H2O -> GMP + 2 H+ + 2 Phosphate | cytosol | 3.6.1.5 | WP_083916931.1 | -
GTP amine hydrolysis (spontaneous) | GTP + H+ + H2O -> Ammonium + XTP | cytosol | - | none (spontaneous) | -
Nucleoside triphosphate pyrophosphorylase (xtp) | H2O + XTP -> H+ + Diphosphate + Xanthosine 5'-phosphate | cytosol | 3.6.1.66 | WP_018962860.1 | -
5'-nucleotidase (XMP) | H2O + Xanthosine 5'-phosphate -> Phosphate + Xanthosine | cytosol | 3.1.3.5 | WP_018962894.1 or WP_083916928.1 | -
Linear diguanylate phosphodiesterase | H2O + 5-Phosphoguanylyl(3->5)guanosine -> 2 GMP + H+ | cytosol | - | - | -
Nucleoside-diphosphate kinase (ATP:GDP) | ATP + GDP <-> ADP + GTP | cytosol | 2.7.4.6 | WP_018962781.1 | -
Nucleoside-diphosphate kinase (ATP:UDP) | ATP + UDP <-> ADP + UTP | cytosol | 2.7.4.6 | WP_018962781.1 | -
Nucleoside triphosphate pyrophosphorylase (utp) | H2O + UTP -> H+ + Diphosphate + UMP | cytosol | 3.6.1.8 | WP_018962876.1 | -
Ribonucleoside triphosphate reductase  UTP | Reduced thioredoxin + UTP -> DUTP + H2O + Oxidized thioredoxin | cytosol | 1.17.4.2 | WP_018963781.1 | -
DUTP diphosphatase | DUTP + H2O -> DUMP + H+ + Diphosphate | cytosol | 3.6.1.23 | WP_018962876.1 or WP_018963489.1 | -
5'-nucleotidase (dUMP) | DUMP + H2O -> Deoxyuridine + Phosphate | cytosol | 3.1.3.89 | WP_018962894.1 or WP_083916928.1 | -
Deoxyuridine kinase (ATP:Deoxyuridine) | ATP + Deoxyuridine -> ADP + DUMP + H+ | cytosol | 2.7.1.21 | WP_018963148.1 | -
Thymidylate synthase | DUMP + 5,10-Methylenetetrahydrofolate -> 7,8-Dihydrofolate + DTMP | cytosol | 2.1.1.45 | WP_018963147.1 | -
DTMP kinase | ATP + DTMP <-> ADP + DTDP | cytosol | 2.7.4.9 | WP_018962799.1 | -
Nucleoside-diphosphate kinase (ATP:dTDP) | ATP + DTDP <-> ADP + DTTP | cytosol | 2.7.4.6 | WP_018962781.1 | -
Nucleoside triphosphate pyrophosphorylase (dttp) | DTTP + H2O -> DTMP + H+ + Diphosphate | cytosol | 3.6.1.19 | WP_018962876.1 | -
5'-nucleotidase (dTMP) | DTMP + H2O -> Phosphate + Thymidine | cytosol | 3.1.3.89 | WP_018962894.1 or WP_083916928.1 | -
Thymidine kinase (ATP:thymidine) | ATP + Thymidine -> ADP + DTMP + H+ | cytosol | 2.7.1.21 | WP_018962799.1 or WP_018963148.1 | -
Uridylate kinase (dUMP) | ATP + DUMP <-> ADP + DUDP | cytosol | 2.7.4.9 | WP_018962799.1 or WP_018963067.1 | -
Nucleoside-diphosphate kinase (ATP:dUDP) | ATP + DUDP <-> ADP + DUTP | cytosol | 2.7.4.6 | WP_018962781.1 | -
Nicotinate-nucleotide adenylyltransferase | ATP + H+ + Nicotinate D-ribonucleotide <-> Deamino-NAD+ + Diphosphate | cytosol | 2.7.7.18 | WP_018962880.1 | -
5'-nucleotidase (CMP) | CMP + H2O -> Cytidine + Phosphate | cytosol | 3.1.3.91 | WP_018962894.1 or WP_083916928.1 | -
Cytidine deaminase | Cytidine + H+ + H2O -> Ammonium + Uridine | cytosol | 3.5.4.5 | WP_018962826.1 | -
ATP:cytidine 5'-phosphotransferase | ATP + Cytidine -> ADP + CMP + H+ | cytosol | 2.7.1.48 | WP_018962715.1 | -
Cytidine kinase (GTP) | Cytidine + GTP -> CMP + GDP + H+ | cytosol | 2.7.1.48 | WP_018962715.1 or WP_018962851.1 | -
5'-nucleotidase (AMP) | AMP + H2O -> Adenosine + Phosphate | cytosol | 3.1.3.5 | WP_018962894.1 or WP_083916928.1 | -
Nucleoside-triphosphatase (GTP) | GTP + H2O -> GDP + H+ + Phosphate | cytosol | 3.6.5.6 | WP_018962705.1 | -
Nucleoside triphosphate pyrophosphorylase (gtp) | GTP + H2O -> GMP + H+ + Diphosphate | cytosol | 3.6.1.8 | WP_018962876.1 | -
Nucleoside triphosphate pyrophosphorylase (atp) | ATP + H2O -> AMP + H+ + Diphosphate | cytosol | 3.6.1.8 | WP_018962876.1 | -
Pyruvate kinase(2) | H+ + Phosphoenolpyruvate + UDP -> Pyruvate + UTP | cytosol | 2.7.1.40 | WP_018963175.1 | -
Pyruvate kinase(3) | GDP + H+ + Phosphoenolpyruvate -> GTP + Pyruvate | cytosol | 2.7.1.40 | WP_018963175.1 | -
Ribonucleoside-diphosphate reductase (ADP) | ADP + Reduced thioredoxin -> DADP + H2O + Oxidized thioredoxin | cytosol | 1.17.4.1 | WP_018962849.1 | -
Deoxyadenylate kinase | ATP + DAMP <-> ADP + DADP | cytosol | 2.7.4.3 | WP_018963118.1 or WP_018963275.1 | -
Nucleoside-diphosphate kinase (ATP:dADP) | ATP + DADP <-> ADP + DATP | cytosol | 2.7.4.6 | WP_018962781.1 | -
DATP amine hydrolysis (spontaneous) | DATP + H+ + H2O -> DITP + Ammonium | cytosol | - | none (spontaneous) | -
Nucleoside triphosphate pyrophosphorylase (ditp) | DITP + H2O -> DIMP + H+ + Diphosphate | cytosol | 3.6.1.66 | WP_018962860.1 or WP_018962876.1 | -
5'-nucleotidase (dIMP) | DIMP + H2O -> Deoxyinosine + Phosphate | cytosol | - | WP_018962894.1 | -
Nucleoside triphosphate pyrophosphorylase (datp) | DATP + H2O -> DAMP + H+ + Diphosphate | cytosol | 3.6.1.19 | WP_018962876.1 | -
5'-nucleotidase (dAMP) | DAMP + H2O -> Deoxyadenosine + Phosphate | cytosol | 3.1.3.89 | WP_018962894.1 or WP_083916928.1 | -
Ribonucleoside-diphosphate reductase (GDP) | GDP + Reduced thioredoxin -> DGDP + H2O + Oxidized thioredoxin | cytosol | 1.17.4.1 | WP_018962849.1 | -
Deoxyguanylate kinase (dGMP:ATP) | ATP + DGMP <-> ADP + DGDP | cytosol | 2.7.4.8 | WP_018963446.1 | -
Nucleoside-diphosphate kinase (ATP:dGDP) | ATP + DGDP <-> ADP + DGTP | cytosol | 2.7.4.6 | WP_018962781.1 | -
Nucleoside triphosphate pyrophosphorylase (dgtp) | DGTP + H2O -> DGMP + H+ + Diphosphate | cytosol | 3.6.1.19 | WP_018962876.1 | -
5'-nucleotidase (dGMP) | DGMP + H2O -> Deoxyguanosine + Phosphate | cytosol | 3.1.3.89 | WP_018962894.1 or WP_083916928.1 | -
Ribonucleoside-diphosphate reductase (UDP) | Reduced thioredoxin + UDP -> DUDP + H2O + Oxidized thioredoxin | cytosol | 1.17.4.1 | WP_018962849.1 | -
Ribonucleoside triphosphate reductase  ATP | ATP + Reduced thioredoxin -> DATP + H2O + Oxidized thioredoxin | cytosol | 1.17.4.2 | WP_018963781.1 | -
Ribonucleoside triphosphate reductase  GTP | GTP + Reduced thioredoxin -> DGTP + H2O + Oxidized thioredoxin | cytosol | 1.17.4.2 | WP_018963781.1 | -
DCTP deaminase | DCTP + H+ + H2O -> DUTP + Ammonium | cytosol | 3.5.4.13 | WP_018963081.1 | -
Deoxycytidine deaminase | Deoxycytidine + H+ + H2O -> Deoxyuridine + Ammonium | cytosol | 3.5.4.5 | WP_018962826.1 | -
Nucleoside-diphosphate kinase (ATP:CDP) | ATP + CDP <-> ADP + CTP | cytosol | 2.7.4.6 | WP_018962781.1 | -
Nucleoside-triphosphatase (CTP) | CTP + H2O -> CDP + H+ + Phosphate | cytosol | 3.6.1.5 | WP_018962705.1 | -
Pyruvate kinase(4) | CDP + H+ + Phosphoenolpyruvate -> CTP + Pyruvate | cytosol | 2.7.1.40 | WP_018963175.1 | -
Nucleoside triphosphate pyrophosphorylase (ctp) | CTP + H2O -> CMP + H+ + Diphosphate | cytosol | 3.6.1.8 | WP_018962876.1 | -
Ribonucleoside triphosphate reductase  CTP | CTP + Reduced thioredoxin -> DCTP + H2O + Oxidized thioredoxin | cytosol | 1.17.4.2 | WP_018963781.1 | -
Nucleoside-diphosphate kinase (ATP:dCDP) | ATP + DCDP <-> ADP + DCTP | cytosol | 2.7.4.6 | WP_018962781.1 | -
Nucleoside triphosphate pyrophosphorylase (dctp) | DCTP + H2O -> DCMP + H+ + Diphosphate | cytosol | 3.6.1.65 | WP_018962876.1 | -
5'-nucleotidase (dCMP) | DCMP + H2O -> Deoxycytidine + Phosphate | cytosol | 3.1.3.89 | WP_018962894.1 or WP_083916928.1 | -
Ribonucleoside-diphosphate reductase (CDP) | CDP + Reduced thioredoxin -> DCDP + H2O + Oxidized thioredoxin | cytosol | 1.17.4.1 | WP_018962849.1 | -

Genes: WP_018962919.1, WP_018963275.1, WP_018963446.1, WP_018963194.1, WP_018963377.1, WP_018962795.1, WP_018962826.1, WP_018962715.1, WP_018962851.1, WP_018963118.1, WP_018963081.1, WP_018962681.1, WP_018963873.1, WP_083916951.1, WP_018962799.1, WP_018963148.1, WP_040363548.1, WP_018962876.1, WP_018963489.1, WP_083916931.1, WP_018963214.1, WP_018962781.1, WP_018962880.1, WP_018962894.1, WP_083916928.1, WP_018962705.1, WP_018962860.1, WP_018963175.1, WP_018963638.1, WP_018962849.1, WP_018963781.1, WP_018963117.1, WP_018963147.1, WP_018963067.1, WP_018963043.1, WP_018963559.1